Protein neddylation in Aspergillus mulundensis

Class: Protein modification. Proteins placed by automatic annotation (unreviewed entries).

Other members. Genes: DSM5745_05845 (A0A3D8RY54), DSM5745_05879 (A0A3D8RY86)
